AGORA2 Bacillus smithii 7 3 47FAA: genome-scale metabolic model of Bacillus smithii 7 3 47FAA (version 2.01)
AGORA2 reconstructs the metabolism of human-associated microbes: drafts from KBase/ModelSEED refined with the DEMETER pipeline (Heinken et al. 2023, PMID 36658342).

The model has 1299 reactions, 1140 metabolites and 756 genes. Metabolites by compartment: cytosol 1006, extracellular space 134.

Subsystems (reactions, genes):
- Glycerophospholipid metabolism: 157, 19
- Exchange/demand reaction: 145, 110
- Transport, extracellular: 144, 97
- Fatty acid synthesis: 144, 18
- Cell wall biosynthesis: 61, 23
- Nucleotide interconversion: 49, 25
- Valine, leucine, and isoleucine metabolism: 38, 31
- Glycolysis/gluconeogenesis: 31, 32
- Methionine and cysteine metabolism: 27, 24
- Arginine and proline metabolism: 25, 28
- Pyrimidine synthesis: 23, 16
- Pentose phosphate pathway: 22, 20
- Folate metabolism: 21, 16
- Reactions with no subsystem: 21, 26
- Citric acid cycle: 20, 17
- Ubiquinone and other terpenoid-quinone biosynthesis: 19, 8
- Peptide metabolism: 18, 4
- NAD metabolism: 15, 10
- Pyruvate metabolism: 14, 21
- Terpenoid backbone biosynthesis: 14, 9
- Glycine, serine, alanine, and threonine metabolism: 13, 18
- Vitamin B2 metabolism: 12, 9
- Histidine metabolism: 12, 12
- Phenylalanine metabolism: 12, 11
- Purine synthesis: 11, 12
- Aminosugar metabolism: 11, 12
- Purine catabolism: 10, 9
- Vitamin B12 metabolism: 10, 2
- CoA synthesis: 10, 9
- Starch and sucrose metabolism: 10, 5
- Heme synthesis: 10, 10
- Glutamate metabolism: 9, 13
- Tryptophan metabolism: 9, 9
- Butanoate metabolism: 9, 13
- Fructose and mannose metabolism: 9, 8
- Glyoxylate and dicarboxylate metabolism: 9, 9
- Vitamin B6 metabolism: 8, 8
- Fatty acid oxidation: 8, 6
- Thiamine metabolism: 8, 10
- Lysine metabolism: 7, 6
- Urea cycle: 7, 7
- Alanine and aspartate metabolism: 7, 7
- Tyrosine metabolism: 5, 5
- Propanoate metabolism: 5, 9
- Biotin metabolism: 5, 7
- Pyrimidine catabolism: 5, 3
- Sulfur metabolism: 5, 9
- Galactose metabolism: 5, 10
- Unassigned: 5, 3
- Glutathione metabolism: 4, 5
- Pentose and glucuronate interconversions: 4, 4
- Beta-alanine metabolism: 4, 2
- Nucleotide salvage pathway: 4, 4
- Cholesterol metabolism: 4, 4
- Inositol phosphate metabolism: 3, 1
- ROS detoxification: 3, 7
- Aminobenzoate degradation: 2, 3
- Drug metabolism: 2, 2
- tRNA Charging: 2, 2
- Nitrogen metabolism: 2, 1
- Benzoate degradation: 1, 1
- Carbon fixation pathways in prokaryotes: 1, 2
- Methane metabolism: 1, 1
- Tetrahydrobiopterin metabolism: 1, 1
- Miscellaneous: 1, 1
- Lipopolysaccharide biosynthesis: 1, 1
- Biosynthesis of siderophore group nonribosomal peptides: 1, 1
- Squalene and cholesterol synthesis: 1, 2
- Oxidative phosphorylation: 1, 2
- Nucleotide sugar metabolism: 1, 1
- Others: 1, 1